Fatty acid biosynthesis in Rhodoferax fermentans

Class: Lipid metabolism. Proteins placed by automatic annotation (unreviewed entries).

Member: enoyl-[acyl-carrier-protein] reductase (NADH) (EC 1.3.1.9). Genes: RF819_14450 (A0A1T1AUJ9)
  a 2,3-saturated acyl-[ACP] + NAD(+) = a (2E)-enoyl-[ACP] + NADH + H(+) [RHEA:10240]
Member: beta-ketoacyl-[acyl-carrier-protein] synthase III (EC 2.3.1.180). Genes: fabH (RF819_05720, A0A1T1AQB4)
  malonyl-[ACP] + acetyl-CoA + H(+) = 3-oxobutanoyl-[ACP] + CO2 + CoA [RHEA:12080]
Member: 3-oxoacyl-[acyl-carrier-protein] reductase (EC 1.1.1.100). Genes: fabG (RF819_05710, A0A1T1AQP6)
  a (3R)-hydroxyacyl-[ACP] + NADP(+) = a 3-oxoacyl-[ACP] + NADPH + H(+) [RHEA:17397]
Member: beta-ketoacyl-[acyl-carrier-protein] synthase I (EC 2.3.1.41); beta-ketoacyl-[acyl-carrier-protein] synthase II (EC 2.3.1.179). Genes: RF819_05700 (A0A1T1AQB9)
  a fatty acyl-[ACP] + malonyl-[ACP] + H(+) = a 3-oxoacyl-[ACP] + holo-[ACP] + CO2 [RHEA:22836]
  (9Z)-hexadecenoyl-[ACP] + malonyl-[ACP] + H(+) = 3-oxo-(11Z)-octadecenoyl-[ACP] + holo-[ACP] + CO2 [RHEA:55040]
Other members. Genes: acpP (RF819_05705, A0A1T1AQE3), RF819_20010 (A0A1T1AXI3)
